EMBL GEMs Balneatrix alpica DSM 16621: NAD Metabolism
Organism: Balneatrix alpica DSM 16621
3 reactions and 2 genes.
The model file names no subsystems; reactions are grouped by the subsystem or pathway that their identifiers have in BiGG, VMH, KEGG or MetaCyc, so a group may be only a fragment of its pathway.

1. Nicotinate-mononucleotide adenylyltransferase (NADS2), EC 6.3.5.1
   ATP + Deamino-NAD+ + L-Glutamine + H2O → AMP + L-Glutamate + H+ + NAD+ + Diphosphate  (cytosol)
   Genes: WP_027312267.1

2. Nicotinamide ribonucleotide phosphohydrolase (NMNHYD), EC 3.1.3.5
   H2O + NMN → Phosphate + N Ribosylnicotinamide C11H15N2O5  (cytosol)
   Genes: WP_081414497.1

3. Purine nucleoside phosphorylase (PNP), EC 2.4.2.1
   Phosphate + N Ribosylnicotinamide C11H15N2O5 ⇌ H+ + Nicotinamide + Alpha-D-Ribose 1-phosphate  (cytosol)

Genes: WP_027312267.1, WP_081414497.1